Peptidoglycan recycling in Vibrio vulnificus CMCP6

Class: Cell wall biogenesis. Proteins placed by automatic annotation (unreviewed entries).

Member: UDP-N-acetylmuramate L-alanyl-gamma-D-glutamyl-meso-2,6-diaminoheptanedioate ligase (EC 6.3.2.45). Genes: mpl (VV1_0706, A0A3Q0L2H8)
  UDP-N-acetyl-alpha-D-muramate + L-alanyl-gamma-D-glutamyl-meso-2,6-diaminopimelate + ATP = UDP-N-acetyl-alpha-D-muramoyl-L-alanyl-gamma-D-glutamyl-meso-2,6-diaminopimelate + ADP + phosphate + H(+) [RHEA:29563]
Other members. Genes: nagZ (VV1_0496, A0A3Q0L249)
